Pathway: Wnt signaling pathway - Larimichthys crocea (large yellow croaker)
KEGG pathway lco04310
Organism: Larimichthys crocea (large yellow croaker) (Eukaryotes > Animals > Fishes > other Teleostei)
Derived from the reference map by orthology, which does not show that the pathway is active here.
Class: Environmental Information Processing > Signal transduction

Wnt proteins are secreted morphogens that are required for basic developmental processes, such as cell-fate specification, progenitor-cell proliferation and the control of asymmetric cell division, in many different species and organs. There are at least three different Wnt pathways: the canonical pathway, the planar cell polarity (PCP) pathway and the Wnt/Ca2+ pathway. In the canonical Wnt pathway, the major effect of Wnt ligand binding to its receptor is the stabilization of cytoplasmic beta-catenin through inhibition of the bea-catenin degradation complex. Beta-catenin is then free to enter the nucleus and activate Wnt-regulated genes through its interaction with TCF (T-cell factor) family transcription factors and concomitant recruitment of coactivators. Planar cell polarity (PCP) signaling leads to the activation of the small GTPases RHOA (RAS homologue gene-family member A) and RAC1, which activate the stress kinase JNK (Jun N-terminal kinase) and ROCK (RHO-associated coiled-coil-containing protein kinase 1) and leads to remodelling of the cytoskeleton and changes in cell adhesion and motility. WNT-Ca2+ signalling is mediated through G proteins and phospholipases and leads to transient increases in cytoplasmic free calcium that subsequently activate the kinase PKC (protein kinase C) and CAMKII (calcium calmodulin mediated kinase II) and the phosphatase calcineurin.

[Interactions and regulation (reference wiring, genes placed by orthology)]
* rspo1 group (rspo1, rspo2, rspo4, rspo3, 109139075 [RSPO3]) is linked to lgr4/lgr6/104935806 [LGR5] (relation type not given).
* rspo1 group inhibits rnf43 and znrf3.
* znrf3 inhibits fzd2 group (fzd2, fzd3a, fzd4, fzd5, fzd8a, fzd6, fzd1, fzd10, fzd9b, 104940210 [FZD3], 104929446 [FZD5_8], 104936971 [FZD1_7]).
* fzd2 group acts indirectly on dvl1 group (dvl1, dvl3b, dvl2, 104933929 [DVL]).
* dvl1 group inhibits gsk3ba.
* dvl1 group binds csnk2a4 group (csnk2a4, csnk2a2b, csnk2b, 104936505 [CSNK2A], 104925497 [CSNK2B]).
* gsk3ba binds gbp.
* gsk3ba inhibits ctnnb1/104922057 [CTNNB1] by phosphorylation.
* gbp binds dvl1 group.
* ctnnb1/104922057 [CTNNB1] activates tcf7 group (tcf7, tcf7l1b, tcf7l2, lef1, 104937897 [TCF7L1]).
* tcf7 group induces expression of myca/mych/104934318 [MYC], jun/june, ccnd1 group (ccnd1, ccnd2a, ccndx, ccnd3, 104939589 [CCND1], 104926717 [CCND2]) and ppardb.
* rnf43 inhibits fzd2 group.
* porcn/104932803 [PORCN] activates wnt2 group (wnt2, wnt3, wnt3a, wnt4, wnt4b, wnt5b, wnt5a, wnt6b, wnt7bb, wnt7aa, wnt7ba, wnt7ab, wnt8b, wnt9b, wnt9a, wnt10a, wnt10b, wnt11, wnt16, wnt1, 104922301 [WNT2], 104932064 [WNT2], 104924241 [WNT8], 104924242 [WNT8]).
* wnt2 group activates fzd2 group and lrp6/lrp5.
* lrp6/lrp5 binds fzd2 group.
* dand5 inhibits wnt2 group.
* notum1a/notum2/notum1b inhibits wnt2 group.
* sfrp2 group (sfrp2, sfrp2l, sfrp5, 104937559 [SFRP1], 109140127 [FRZB]) inhibits wnt2 group and fzd2 group.
* cxxc4/109142919 [IDAX] inhibits dvl1 group.
* prkacaa group (prkacaa, prkacab, prkacbb, prkacba) binds psen1.
* prkacaa group inhibits gsk3ba.
* prkacaa group phosphorylates ctnnb1/104922057 [CTNNB1].
* psen1 activates ctnnb1/104922057 [CTNNB1].
* csnk1a1 binds axin1 group (axin1, axin2, 104921153 [AXIN1], 104935090 [AXIN2]) and ctnnb1/104922057 [CTNNB1].
* axin1 group binds csnk1e/104932708 [CSNK1E], dvl1 group, gsk3ba, apc2/apc and ctnnb1/104922057 [CTNNB1].
* apc2/apc binds ctnnb1/104922057 [CTNNB1] and dvl1 group.
* lzts2/lzts2a inhibits ctnnb1/104922057 [CTNNB1].
* map3k7/104928162 [MAP3K7] phosphorylates nlk1/nlk2.
* nlk1/nlk2 inhibits tcf7 group by phosphorylation.
* sirt1 inhibits ctnnb1/104922057 [CTNNB1].
* chd8 inhibits ctnnb1/104922057 [CTNNB1].
* ruvbl1 binds tcf7 group and ctnnb1/104922057 [CTNNB1].
* ep300a group (ep300a, crebbpa, crebbpb, ep300b) binds tcf7 group.
* sost inhibits lrp6/lrp5.
* bambia activates lrp6/lrp5 and fzd2 group by binding.
* bambia activates dvl1 group.
* apcdd1 inhibits wnt2 group and lrp6/lrp5.
* nkd2b/nkd1/104924557 [NKD] activates dvl1 group.
* nkd2b/nkd1/104924557 [NKD] inhibits dvl1 group.
* dvl1 group acts indirectly on rac1 group (rac1, rac1b, rac2, rac3a, rac3b).
* dvl1 group binds vangl2/104934112 [VANGL]/104937500 [VANGL] and prickle2b group (prickle2b, prickle3, 104925408 [PRICKLE], 104927906 [PRICKLE], 104934125 [PRICKLE]).
* prickle2b group binds vangl2/104934112 [VANGL]/104937500 [VANGL].
* rac1 group activates mapk9 group (mapk9, mapk8a, mapk10, mapk8b).
* senp2 inhibits dvl1 group.
* tp53 acts indirectly on siah1.
* siah1 binds cacybp and ctnnb1/104922057 [CTNNB1].
* cacybp binds skp1.
* skp1 binds tbl1x/tbl1xr1a.
* tbl1x/tbl1xr1a binds apc2/apc.
* tbl1x/tbl1xr1a ubiquitinates ctnnb1/104922057 [CTNNB1].
* apc2/apc binds skp1.
* fbxw11a ubiquitinates ctnnb1/104922057 [CTNNB1].
* fbxw11a binds skp1.
* skp1 binds cul1.
* cul1 binds rbx1.
* ctnnbip1 inhibits ctnnb1/104922057 [CTNNB1].
* sox17 inhibits tcf7 group.
* ctbp1l group (ctbp1l, ctbp1, ctbp2a, 104925227 [CTBP]) inhibits tcf7 group.
* tle2a group (tle2a, tle2b, tle3b, tle3a, 104923012 [GRO], 104933116 [GRO]) inhibits tcf7 group.
* ctnnd2a/ctnnd2b inhibits tcf7 group.
* rhoab group (rhoab, rhoca, rhoaa, 104931794 [RHOA], 104932082 [RHOA], 104933314 [RHOA]) acts indirectly on mapk9 group.
* rhoab group dissociates from daam2/daam1a/daam1b.
* rhoab group activates rock2a/104926776 [ROCK2].
* daam2/daam1a/daam1b binds dvl1 group.
* wnt11 activates fzd2 group.
* fzd2 group binds gpc4, ror1/ror2 and ryk.
* invs binds dvl1 group.
* wnt5b/wnt5a activates fzd2 group.
* fzd2 group acts indirectly on plcb4b group (plcb4b, plcb1l, plcb2, plcb3, plcb1).
* plcb4b group is linked to camk2b1 group (camk2b1, camk2d2, camk2d1, camk2b2, camk2g2, camk2a, 104921044 [CAMK2]), ppp3ca group (ppp3ca, ppp3cca, ppp3ccb, ppp3r1b, ppp3r1a, 104920567 [PPP3C]) and prkcab group (prkcab, prkcaa, prkcbb, prkcg, 104929965 [PRKCB]) via Calcium cation.
* ppp3ca group dephosphorylates nfatc1 group (nfatc1, nfatc2a, nfatc2b, nfatc3a, nfatc4, 104926509 [NFATC1], 104927020 [NFATC3]).

[Genes]
* porcn (104932129): protein-serine O-palmitoleoyltransferase porcupine [K00181; EC 2.3.1.250]
* 104932803: protein-serine O-palmitoleoyltransferase porcupine-like [K00181; EC 2.3.1.250]
* 104922301: protein Wnt-2b-A [K00182]
* wnt2 (104925521): protein Wnt-2 isoform X1 [K00182]
* 104932064: protein Wnt-2b-A [K00182]
* wnt3 (104925160): proto-oncogene Wnt-3 [K00312]
* wnt3a (109141721): protein Wnt-3a [K00312]
* wnt4 (104923622): protein Wnt-4 [K00408]
* wnt4b (104932544): protein Wnt-4 [K00408]
* wnt5b (104924622): protein Wnt-5b isoform X2 [K00444]
* wnt5a (104931731): protein Wnt-5a [K00444]
* wnt6b (104919603): protein Wnt-6 [K00445]
* wnt7bb (104921012): protein Wnt-7b isoform X2 [K00572]
* wnt7aa (104929678): protein Wnt-7a [K00572]
* wnt7ba (104933513): protein Wnt-7b isoform X1 [K00572]
* wnt7ab (104940226): protein Wnt-7a [K00572]
* 104924241: protein Wnt-8 [K00714]
* 104924242: protein Wnt-8a-like [K00714]
* wnt8b (104930490): protein Wnt-8b [K00714]
* wnt9b (104923918): protein Wnt-9b [K01064]
* wnt9a (109140386): protein Wnt-9a isoform X1 [K01064]
* wnt10a (104919614): protein Wnt-10a isoform X1 [K01357]
* wnt10b (104932464): protein Wnt-10b isoform X2 [K01357]
* wnt11 (104933905): protein Wnt-11 [K01384]
* wnt16 (104934562): protein Wnt-16 [K01558]
* dand5 (104926688): cerberus 1 [K01645]
* apc2 (104935740): adenomatous polyposis coli protein 2 [K02085]
* apc (104937427): adenomatous polyposis coli protein [K02085]
* 104922057: catenin beta-1 [K02105]
* ctnnb1 (104928105): catenin beta-1 [K02105]
* axin1 (104918719): axin-1 isoform X1 [K02157]
* 104921153: axin-1 isoform X1 [K02157]
* 104937559: secreted frizzled-related protein 1 [K02166]
* sfrp2 (104917863): secreted frizzled-related protein 2 [K02176]
* sfrp2l (104920138): secreted frizzled-related protein 2 [K02176]
* sfrp5 (104930009): secreted frizzled-related protein 5 [K02222]
* fzd2 (104925888): frizzled-2 [K02235]
* fzd3a (104927081): frizzled-3 isoform X1 [K02329]
* 104940210: frizzled-3 [K02329]
* dvl1 (104924672): segment polarity protein dishevelled homolog DVL-1 isoform X1 [K02353]
* 104933929: segment polarity protein dishevelled homolog DVL-3 [K02353]
* dvl3b (104934174): segment polarity protein dishevelled homolog DVL-3-like [K02353]
* dvl2 (104937819): segment polarity protein dishevelled homolog DVL-2 [K02353]
* fzd4 (104920116): frizzled-4 [K02354]
* fzd5 (104923589): frizzled-5 [K02375]
* fzd8a (104927254): frizzled-8 [K02375]
* 104929446: frizzled-8 [K02375]
* fzd6 (104923779): frizzled-6 [K02376]
* fzd1 (104925482): frizzled-1 isoform X1 [K02432]
* 104936971: frizzled-7-A [K02432]
* tcf7 (104924428): lymphoid enhancer-binding factor 1 isoform X2 [K02620]
* prkcab (104918810): protein kinase C alpha type isoform X1 [K02677; EC 2.7.11.13]
* prkcaa (104927125): protein kinase C alpha type [K02677; EC 2.7.11.13]
* fzd10 (104923087): frizzled-10 [K02842]
* fzd9b (109138626): frizzled-9 [K02842]
* lrp6 (104933402): low-density lipoprotein receptor-related protein 6 [K03068]
* lrp5 (104939163): low-density lipoprotein receptor-related protein 5 [K03068]
* gsk3ba (104936875): glycogen synthase kinase-3 beta isoform X1 [K03083; EC 2.7.11.26]
* skp1 (104924374): S-phase kinase-associated protein 1 [K03094]
* gbp (104935873): frequently rearranged in advanced T-cell lymphomas 2 [K03096]
* csnk2a4 (104930306): casein kinase II subunit alpha [K03097; EC 2.7.11.1]
* csnk2a2b (104935926): casein kinase II subunit alpha' [K03097; EC 2.7.11.1]
* 104936505: casein kinase II subunit alpha'-like [K03097; EC 2.7.11.1]
* csnk2b (104922521): casein kinase II subunit beta [K03115]
* 104925497: casein kinase II subunit beta [K03115]
* wnt1 (104932478): proto-oncogene Wnt-1 [K03209]
* 104924557: protein naked cuticle homolog 2-like isoform X1 [K03213]
* nkd2b (104940342): protein naked cuticle homolog 2 isoform X1 [K03213]
* nkd1 (104940677): protein naked cuticle homolog 1 [K03213]
* cxxc4 (104926968): Dvl-binding protein IDAX [K03344]
* 109142919: Dvl-binding protein IDAX [K03344]
* senp2 (104935280): sentrin-specific protease 2 [K03345; EC 3.4.22.68]
* cul1 (104933878): cullin 1 [K03347]
* fbxw11a (104934047): F-box/WD repeat-containing protein 11 isoform X1 [K03362]
* rbx1 (104932083): E3 ubiquitin-protein ligase RBX1 [K03868; EC 2.3.2.32]
* 104935806: leucine-rich repeat-containing G-protein coupled receptor 5-like [K04308]
* lgr4 (104919249): leucine-rich repeat-containing G-protein coupled receptor 4 [K04309]
* prkacaa (104918597): cAMP-dependent protein kinase catalytic subunit alpha isoform X2 [K04345; EC 2.7.11.11]
* prkacab (104925395): cAMP-dependent protein kinase catalytic subunit alpha [K04345; EC 2.7.11.11]
* prkacbb (104931534): cAMP-dependent protein kinase catalytic subunit beta [K04345; EC 2.7.11.11]
* prkacba (104931945): cAMP-dependent protein kinase catalytic subunit beta isoform X1 [K04345; EC 2.7.11.11]
* 104920567: LOW QUALITY PROTEIN: serine/threonine-protein phosphatase 2B catalytic subunit alpha isoform [K04348; EC 3.1.3.16]
* ppp3ca (104924602): serine/threonine-protein phosphatase 2B catalytic subunit alpha isoform isoform X2 [K04348; EC 3.1.3.16]
* ppp3cca (104934810): serine/threonine-protein phosphatase 2B catalytic subunit gamma isoform isoform X1 [K04348; EC 3.1.3.16]
* ppp3ca (104937635): serine/threonine-protein phosphatase 2B catalytic subunit alpha isoform isoform X1 [K04348; EC 3.1.3.16]
* ppp3ccb (104937942): serine/threonine-protein phosphatase 2B catalytic subunit alpha isoform isoform X1 [K04348; EC 3.1.3.16]
* 104934318: transcriptional regulator Myc-B [K04377]
* myca (104935616): myc proto-oncogene protein [K04377]
* mych (104938695): transcriptional regulator Myc-2 [K04377]
* axin2 (104918811): axin-2 [K04385]
* 104935090: axin-2 [K04385]
* rac1 (104918062): ras-related C3 botulinum toxin substrate 1 [K04392]
* rac1b (104918805): ras-related C3 botulinum toxin substrate 1 [K04392]
* map3k7 (104924081): mitogen-activated protein kinase kinase kinase 7 isoform X1 [K04427; EC 2.7.11.25]
* 104928162: mitogen-activated protein kinase kinase kinase 7 [K04427; EC 2.7.11.25]
* mapk9 (104922720): mitogen-activated protein kinase 9 [K04440; EC 2.7.11.24]
* mapk8a (104924269): mitogen-activated protein kinase 8 isoform X4 [K04440; EC 2.7.11.24]
* mapk10 (104926477): mitogen-activated protein kinase 10 isoform X1 [K04440; EC 2.7.11.24]
* mapk8b (104928586): mitogen-activated protein kinase 8 isoform X1 [K04440; EC 2.7.11.24]
* 104926509: nuclear factor of activated T-cells, cytoplasmic 1 isoform X2 [K04446]
* nfatc1 (104931050): nuclear factor of activated T-cells, cytoplasmic 1 [K04446]
* jun (104926010): transcription factor AP-1 [K04448]
* jun (104927418): transcription factor AP-1 [K04448]
* june (104937023): transcription factor AP-1 [K04448]
* tp53 (104923960): cellular tumor antigen p53 [K04451]
* nlk1 (104935892): serine/threonine-protein kinase NLK2 [K04468; EC 2.7.11.24]
* nlk2 (104938270): serine/threonine-protein kinase NLK [K04468; EC 2.7.11.24]
* tcf7l1b (104935330): transcription factor 7-like 1-B isoform X1 [K04490]
* 104937897: transcription factor 7-like 1-A isoform X1 [K04490]
* tcf7l2 (104932553): transcription factor 7-like 2 isoform X1 [K04491]
* lef1 (104927262): lymphoid enhancer-binding factor 1 isoform X1 [K04492]
* ctnnbip1 (104932491): beta-catenin-interacting protein 1 (inhibitor of beta-catenin and Tcf-4) [K04493]
* chd8 (104927969): chromodomain-helicase-DNA-binding protein 8 isoform X1 [K04494; EC 5.6.2.-]
* sox17 (104925288): transcription factor SOX17 (SOX group F) [K04495]
* ctbp1l (104922705): C-terminal-binding protein 1 isoform X2 [K04496; EC 1.1.1.428]
* 104925227: C-terminal-binding protein 2 isoform X1 [K04496; EC 1.1.1.428]
* ctbp1 (104928612): C-terminal-binding protein 1 isoform X2 [K04496; EC 1.1.1.428]
* ctbp2a (104929382): C-terminal-binding protein 2 isoform X1 [K04496; EC 1.1.1.428]
* tle2a (104918480): transducin-like enhancer protein 1 isoform X1 [K04497]
* tle2b (104918505): transducin-like enhancer protein 4 isoform X1 [K04497]
* tle3b (104920357): transducin-like enhancer protein 3 isoform X8 [K04497]
* tle3a (104922331): transducin-like enhancer protein 3-A isoform X1 [K04497]
* 104923012: transducin-like enhancer protein 4 isoform X1 [K04497]
* 104933116: transducin-like enhancer protein 1 isoform X1 [K04497]
* ep300a (104918882): histone acetyltransferase p300 isoform X3 [K04498; EC 2.3.1.48]
* crebbpa (104925373): CREB-binding protein isoform X4 [K04498; EC 2.3.1.48]
* crebbpb (104925726): CREB-binding protein isoform X1 [K04498; EC 2.3.1.48]
* ep300b (104932063): histone acetyltransferase p300 isoform X5 [K04498; EC 2.3.1.48]
* ruvbl1 (104933460): ruvB-like 1 [K04499; EC 5.6.2.4]
* ccnd1 (104937240): G1/S-specific cyclin-D1 [K04503]
* 104939589: G1/S-specific cyclin-D1 [K04503]
* ppardb (104933082): peroxisome proliferator-activated receptor delta [K04504]
* psen1 (104935360): presenilin 1 [K04505; EC 3.4.23.-]
* siah1 (104929133): E3 ubiquitin-protein ligase SIAH1 isoform X2 [K04506; EC 2.3.2.27]
* cacybp (104936722): calcyclin binding protein [K04507]
* tbl1x (104925011): F-box-like/WD repeat-containing protein TBL1X [K04508]
* tbl1xr1a (104931134): F-box-like/WD repeat-containing protein TBL1XR1 isoform X1 [K04508]
* 104934112: vang-like protein 1 [K04510]
* vangl2 (104935705): vang-like protein 2 [K04510]
* 104937500: vang-like protein 1 isoform X1 [K04510]
* prickle2b (104924131): prickle [K04511]
* 104925408: prickle [K04511]
* 104927906: prickle [K04511]
* prickle3 (104933001): prickle [K04511]
* 104934125: prickle [K04511]
* daam2 (104923330): disheveled-associated activator of morphogenesis 2 isoform X2 [K04512]
* daam1a (104928164): disheveled-associated activator of morphogenesis 1 [K04512]
* daam1b (104930548): disheveled-associated activator of morphogenesis 1 isoform X1 [K04512]
* rhoab (104918352): rho-related GTP-binding protein RhoA-B [K04513]
* rhoca (104918363): rho-related GTP-binding protein RhoA-D [K04513]
* 104931794: rho-related GTP-binding protein RhoA-C [K04513]
* 104932082: transforming protein RhoA [K04513]
* rhoaa (104933039): rho-related GTP-binding protein RhoA-C [K04513]
* 104933314: transforming protein RhoA [K04513]
* camk2b1 (104920649): calcium/calmodulin-dependent protein kinase type II delta chain isoform X1 [K04515; EC 2.7.11.17]
* 104921044: calcium/calmodulin-dependent protein kinase type II subunit gamma isoform X1 [K04515; EC 2.7.11.17]
* camk2d2 (104924351): calcium/calmodulin-dependent protein kinase type II delta 2 chain isoform X4 [K04515; EC 2.7.11.17]
* camk2d1 (104925006): calcium/calmodulin-dependent protein kinase type II delta 1 chain isoform X1 [K04515; EC 2.7.11.17]
* camk2b2 (104931702): calcium/calmodulin-dependent protein kinase type II subunit beta isoform X1 [K04515; EC 2.7.11.17]
* camk2g2 (104935860): calcium/calmodulin-dependent protein kinase type II subunit gamma isoform X1 [K04515; EC 2.7.11.17]
* camk2a (104936335): calcium/calmodulin-dependent protein kinase type II subunit alpha isoform X2 [K04515; EC 2.7.11.17]
* celsr1a (104926584): cadherin EGF LAG seven-pass G-type receptor 1 isoform X5 [K04600]
* celsr2 (104928024): cadherin EGF LAG seven-pass G-type receptor 2 isoform X1 [K04601]
* celsr3 (104918356): cadherin EGF LAG seven-pass G-type receptor 3 isoform X1 [K04602]
* ror1 (104933430): inactive tyrosine-protein kinase transmembrane receptor ROR1 isoform X1 [K05122; EC 2.7.10.1]
* ror2 (104937437): tyrosine-protein kinase transmembrane receptor ROR2 [K05123; EC 2.7.10.1]
* ryk (104926043): tyrosine-protein kinase RYK isoform X1 [K05128; EC 2.7.10.1]
* plcb4b (104919801): 1-phosphatidylinositol 4,5-bisphosphate phosphodiesterase beta-4 isoform X1 [K05858; EC 3.1.4.11]
* plcb1l (104920858): 1-phosphatidylinositol 4,5-bisphosphate phosphodiesterase beta-1 isoform X1 [K05858; EC 3.1.4.11]
* plcb2 (104924817): 1-phosphatidylinositol 4,5-bisphosphate phosphodiesterase beta-2 [K05858; EC 3.1.4.11]
* plcb3 (104928901): 1-phosphatidylinositol 4,5-bisphosphate phosphodiesterase beta-3 isoform X1 [K05858; EC 3.1.4.11]
* plcb1 (104935685): 1-phosphatidylinositol 4,5-bisphosphate phosphodiesterase beta-1-like [K05858; EC 3.1.4.11]
* ppp3r1b (104918540): calcineurin subunit B type 1 [K06268]
* ppp3r1a (104930901): calcineurin subunit B type 1 [K06268]
* rac2 (104925434): ras-related C3 botulinum toxin substrate 2 (rho family, small GTP binding protein Rac2) [K07860]
* rac3a (104927171): ras-related C3 botulinum toxin substrate 3 [K07861]
* rac3b (104929536): ras-related C3 botulinum toxin substrate 3 isoform X1 [K07861]
* gpc4 (104920571): glypican 4 [K08110]
* lgr6 (104931918): leucine-rich repeat-containing G-protein coupled receptor 6 [K08399]
* csnk1a1 (104934774): casein kinase I isoform X1 [K08957; EC 2.7.11.1]
* csnk1e (104918897): casein kinase I-like [K08960; EC 2.7.11.1]
* 104932708: casein kinase I [K08960; EC 2.7.11.1]
* ccnd2a (104922121): G1/S-specific cyclin-D2-like [K10151]
* 104926717: G1/S-specific cyclin-D2 [K10151]
* ccndx (104939073): G1/S-specific cyclin-D2 [K10151]
* ccnd3 (104927998): G1/S-specific cyclin-D3 [K10152]
* bambia (104924083): BMP and activin membrane-bound inhibitor [K10162]
* sirt1 (104921892): NAD-dependent protein deacetylase sirtuin-1 [K11411; EC 2.3.1.286]
* rnf43 (109137069): E3 ubiquitin-protein ligase RNF43 [K15694; EC 2.3.2.27]
* znrf3 (104920646): E3 ubiquitin-protein ligase ZNRF3 isoform X2 [K16273; EC 2.3.2.27]
* sost (104929202): sclerostin [K16834]
* nfatc2a (104923880): nuclear factor of activated T-cells, cytoplasmic 2 isoform X2 [K17332]
* nfatc2b (104935381): nuclear factor of activated T-cells, cytoplasmic 2 [K17332]
* nfatc3a (104918786): nuclear factor of activated T-cells, cytoplasmic 3 isoform X1 [K17333]
* 104927020: nuclear factor of activated T-cells, cytoplasmic 3 [K17333]
* nfatc4 (104937656): nuclear factor of activated T-cells, cytoplasmic 4 [K17334]
* rock2a (104924772): rho-associated protein kinase 2 isoform X1 [K17388; EC 2.7.11.39]
* 104926776: rho-associated protein kinase 2 isoform X1 [K17388; EC 2.7.11.39]
* rspo1 (104919585): R-spondin 1 [K19471]
* invs (104923026): inversin [K19626]
* prkcbb (104917655): protein kinase C beta type isoform X1 [K19662; EC 2.7.11.13]
* 104929965: protein kinase C beta type isoform X1 [K19662; EC 2.7.11.13]
* prkcg (104929793): protein kinase C alpha type [K19663; EC 2.7.11.13]
* notum1a (104918326): palmitoleoyl-protein carboxylesterase notum1a [K19882; EC 3.1.1.98]
* notum2 (104927360): carboxylesterase notum2 [K19882; EC 3.1.1.98]
* notum1b (104930261): palmitoleoyl-protein carboxylesterase notum1a [K19882; EC 3.1.1.98]
* ankrd6b (104924075): ankyrin repeat domain-containing protein 6 isoform X8 [K21435]
* ankrd6a (104937758): ankyrin repeat domain-containing protein 6 [K21435]
* ccn4a (104922058): WNT1-inducible-signaling pathway protein 1 [K22471]
* rspo2 (104926497): R-spondin 2 [K23097]
* rspo4 (104931996): R-spondin 2 [K23097]
* rspo3 (104926206): R-spondin 3 [K23098]
* 109139075: R-spondin 3 [K23098]
* cby1 (104918930): protein chibby 1 [K23402]
* ctnnd2a (104925851): catenin delta-2 [K23491]
* ctnnd2b (104929872): catenin delta-2 [K23491]
* smad3b (104922325): mothers against decapentaplegic homolog 3 [K23605]
* 104927744: mothers against decapentaplegic homolog 3 [K23605]
* 109140127: secreted frizzled-related protein 3 [K25481]
* ccdc88c (104930366): protein Daple [K25811]
* apcdd1 (104934401): protein APCDD1 [K25812]
* lzts2 (109139384): leucine zipper putative tumor suppressor 2 [K26471]
* lzts2a (109140627): leucine zipper putative tumor suppressor 2 [K26471]
